Sphingolipid metabolism in Rodentolepis nana

Class: Lipid metabolism. Proteins placed by automatic annotation (unreviewed entries).

Other members. Genes: HNAJ_LOCUS4600 (A0A0R3TC13), HNAJ_LOCUS7237 (A0A0R3TJI2), HNAJ_LOCUS13176 (A0A0R3TZA3), HNAJ_LOCUS12845 (A0A3P7WAL4), HNAJ_LOCUS13346 (A0A3P7WDG1)
